L-phenylalanine biosynthesis in Trichophyton soudanense CBS 452.61

Class: Amino-acid biosynthesis. Proteins placed by automatic annotation (unreviewed entries).

Sub-pathway: phenylpyruvate from prephenate
Step 1 of 1: prephenate dehydratase (EC 4.2.1.51). Genes: H105_04697 (A0A022XSW5)
  prephenate + H(+) = 3-phenylpyruvate + CO2 + H2O [RHEA:21648]
